Organism: Novosphingobium chloroacetimidivorans. Proteins placed by automatic annotation (unreviewed entries).

Sub-pathway: FAD from FMN
Step 1 of 1: FAD synthase (EC 2.7.7.2); riboflavin kinase (EC 2.7.1.26). Genes: HNO88_001250 (A0A7W7K834)
  FMN + ATP + H(+) = FAD + diphosphate [RHEA:17237]
  riboflavin + ATP = FMN + ADP + H(+) [RHEA:14357]

Pathway: FAD biosynthesis (cofactor biosynthesis) in Novosphingobium chloroacetimidivorans.
